Organism: Solanum melongena
Source: PlantRegMap (part 2 of 3)
Method: promoter scan with the factor's binding motif, no further support

Genes with the motif in their promoter, continued:
Sme2.5_02483.1_g00003.1, Sme2.5_02501.1_g00004.1, Sme2.5_02513.1_g00002.1, Sme2.5_02517.1_g00009.1, Sme2.5_02519.1_g00002.1, Sme2.5_02521.1_g00010.1, Sme2.5_02522.1_g00006.1, Sme2.5_02527.1_g00001.1, Sme2.5_02532.1_g00002.1, Sme2.5_02533.1_g00004.1, Sme2.5_02539.1_g00006.1, Sme2.5_02541.1_g00003.1, Sme2.5_02544.1_g00008.1, Sme2.5_02547.1_g00006.1, Sme2.5_02551.1_g00005.1, Sme2.5_02562.1_g00002.1, Sme2.5_02563.1_g00005.1, Sme2.5_02568.1_g00009.1, Sme2.5_02578.1_g00001.1, Sme2.5_02583.1_g00003.1, Sme2.5_02591.1_g00005.1, Sme2.5_02592.1_g00002.1, Sme2.5_02595.1_g00007.1, Sme2.5_02596.1_g00005.1, Sme2.5_02602.1_g00002.1,
Sme2.5_02607.1_g00004.1, Sme2.5_02614.1_g00003.1, Sme2.5_02624.1_g00002.1, Sme2.5_02624.1_g00004.1, Sme2.5_02638.1_g00003.1, Sme2.5_02643.1_g00003.1, Sme2.5_02644.1_g00006.1, Sme2.5_02648.1_g00003.1, Sme2.5_02649.1_g00003.1, Sme2.5_02649.1_g00005.1, Sme2.5_02651.1_g00008.1, Sme2.5_02652.1_g00005.1, Sme2.5_02656.1_g00007.1, Sme2.5_02672.1_g00001.1, Sme2.5_02677.1_g00015.1, Sme2.5_02686.1_g00005.1, Sme2.5_02695.1_g00006.1, Sme2.5_02707.1_g00007.1, Sme2.5_02707.1_g00010.1, Sme2.5_02709.1_g00005.1, Sme2.5_02715.1_g00004.1, Sme2.5_02732.1_g00005.1, Sme2.5_02733.1_g00001.1, Sme2.5_02741.1_g00002.1, Sme2.5_02744.1_g00002.1,
Sme2.5_02745.1_g00005.1, Sme2.5_02745.1_g00006.1, Sme2.5_02748.1_g00004.1, Sme2.5_02753.1_g00007.1, Sme2.5_02754.1_g00010.1, Sme2.5_02757.1_g00001.1, Sme2.5_02760.1_g00001.1, Sme2.5_02761.1_g00004.1, Sme2.5_02761.1_g00006.1, Sme2.5_02764.1_g00005.1, Sme2.5_02765.1_g00006.1, Sme2.5_02773.1_g00004.1, Sme2.5_02779.1_g00001.1, Sme2.5_02781.1_g00005.1, Sme2.5_02781.1_g00006.1, Sme2.5_02781.1_g00009.1, Sme2.5_02794.1_g00006.1, Sme2.5_02812.1_g00004.1, Sme2.5_02817.1_g00006.1, Sme2.5_02835.1_g00005.1, Sme2.5_02845.1_g00009.1, Sme2.5_02845.1_g00012.1, Sme2.5_02845.1_g00013.1, Sme2.5_02848.1_g00007.1, Sme2.5_02867.1_g00004.1,
Sme2.5_02870.1_g00005.1, Sme2.5_02876.1_g00004.1, Sme2.5_02887.1_g00004.1, Sme2.5_02891.1_g00001.1, Sme2.5_02891.1_g00003.1, Sme2.5_02895.1_g00001.1, Sme2.5_02897.1_g00002.1, Sme2.5_02897.1_g00003.1, Sme2.5_02897.1_g00004.1, Sme2.5_02899.1_g00001.1, Sme2.5_02907.1_g00001.1, Sme2.5_02914.1_g00003.1, Sme2.5_02918.1_g00002.1, Sme2.5_02924.1_g00001.1, Sme2.5_02924.1_g00008.1, Sme2.5_02929.1_g00007.1, Sme2.5_02930.1_g00006.1, Sme2.5_02931.1_g00004.1, Sme2.5_02931.1_g00006.1, Sme2.5_02950.1_g00003.1, Sme2.5_02951.1_g00003.1, Sme2.5_02956.1_g00005.1, Sme2.5_02957.1_g00007.1, Sme2.5_02958.1_g00004.1, Sme2.5_02958.1_g00009.1,
Sme2.5_02960.1_g00009.1, Sme2.5_02965.1_g00007.1, Sme2.5_02967.1_g00004.1, Sme2.5_02973.1_g00006.1, Sme2.5_02973.1_g00010.1, Sme2.5_02977.1_g00001.1, Sme2.5_02977.1_g00008.1, Sme2.5_02979.1_g00001.1, Sme2.5_03002.1_g00001.1, Sme2.5_03006.1_g00002.1, Sme2.5_03016.1_g00003.1, Sme2.5_03017.1_g00009.1, Sme2.5_03018.1_g00004.1, Sme2.5_03018.1_g00005.1, Sme2.5_03027.1_g00007.1, Sme2.5_03033.1_g00001.1, Sme2.5_03035.1_g00002.1, Sme2.5_03036.1_g00003.1, Sme2.5_03042.1_g00002.1, Sme2.5_03048.1_g00008.1, Sme2.5_03048.1_g00009.1, Sme2.5_03049.1_g00005.1, Sme2.5_03049.1_g00006.1, Sme2.5_03049.1_g00008.1, Sme2.5_03050.1_g00004.1,
Sme2.5_03050.1_g00008.1, Sme2.5_03051.1_g00002.1, Sme2.5_03061.1_g00010.1, Sme2.5_03076.1_g00005.1, Sme2.5_03079.1_g00003.1, Sme2.5_03080.1_g00001.1, Sme2.5_03083.1_g00001.1, Sme2.5_03092.1_g00001.1, Sme2.5_03092.1_g00004.1, Sme2.5_03097.1_g00002.1, Sme2.5_03106.1_g00004.1, Sme2.5_03111.1_g00001.1, Sme2.5_03113.1_g00008.1, Sme2.5_03114.1_g00001.1, Sme2.5_03118.1_g00009.1, Sme2.5_03130.1_g00002.1, Sme2.5_03130.1_g00004.1, Sme2.5_03141.1_g00012.1, Sme2.5_03157.1_g00005.1, Sme2.5_03157.1_g00006.1, Sme2.5_03157.1_g00008.1, Sme2.5_03157.1_g00009.1, Sme2.5_03157.1_g00010.1, Sme2.5_03168.1_g00001.1, Sme2.5_03171.1_g00001.1,
Sme2.5_03171.1_g00007.1, Sme2.5_03171.1_g00010.1, Sme2.5_03171.1_g00011.1, Sme2.5_03172.1_g00001.1, Sme2.5_03176.1_g00001.1, Sme2.5_03181.1_g00010.1, Sme2.5_03182.1_g00006.1, Sme2.5_03194.1_g00001.1, Sme2.5_03195.1_g00005.1, Sme2.5_03200.1_g00002.1, Sme2.5_03202.1_g00004.1, Sme2.5_03204.1_g00002.1, Sme2.5_03223.1_g00008.1, Sme2.5_03224.1_g00001.1, Sme2.5_03224.1_g00004.1, Sme2.5_03224.1_g00005.1, Sme2.5_03230.1_g00003.1, Sme2.5_03257.1_g00003.1, Sme2.5_03262.1_g00006.1, Sme2.5_03262.1_g00007.1, Sme2.5_03279.1_g00004.1, Sme2.5_03287.1_g00004.1, Sme2.5_03287.1_g00008.1, Sme2.5_03288.1_g00003.1, Sme2.5_03308.1_g00005.1,
Sme2.5_03317.1_g00001.1, Sme2.5_03318.1_g00004.1, Sme2.5_03319.1_g00007.1, Sme2.5_03320.1_g00004.1, Sme2.5_03323.1_g00003.1, Sme2.5_03327.1_g00002.1, Sme2.5_03328.1_g00005.1, Sme2.5_03340.1_g00002.1, Sme2.5_03356.1_g00007.1, Sme2.5_03362.1_g00005.1, Sme2.5_03382.1_g00004.1, Sme2.5_03384.1_g00004.1, Sme2.5_03384.1_g00005.1, Sme2.5_03385.1_g00001.1, Sme2.5_03400.1_g00002.1, Sme2.5_03407.1_g00006.1, Sme2.5_03409.1_g00004.1, Sme2.5_03412.1_g00010.1, Sme2.5_03425.1_g00002.1, Sme2.5_03430.1_g00004.1, Sme2.5_03435.1_g00002.1, Sme2.5_03436.1_g00005.1, Sme2.5_03450.1_g00006.1, Sme2.5_03450.1_g00007.1, Sme2.5_03451.1_g00003.1,
Sme2.5_03457.1_g00003.1, Sme2.5_03457.1_g00004.1, Sme2.5_03457.1_g00005.1, Sme2.5_03461.1_g00001.1, Sme2.5_03478.1_g00004.1, Sme2.5_03479.1_g00003.1, Sme2.5_03480.1_g00002.1, Sme2.5_03485.1_g00002.1, Sme2.5_03488.1_g00006.1, Sme2.5_03493.1_g00009.1, Sme2.5_03497.1_g00001.1, Sme2.5_03514.1_g00002.1, Sme2.5_03515.1_g00002.1, Sme2.5_03520.1_g00002.1, Sme2.5_03535.1_g00001.1, Sme2.5_03538.1_g00003.1, Sme2.5_03538.1_g00004.1, Sme2.5_03540.1_g00001.1, Sme2.5_03555.1_g00008.1, Sme2.5_03563.1_g00004.1, Sme2.5_03572.1_g00010.1, Sme2.5_03573.1_g00005.1, Sme2.5_03573.1_g00006.1, Sme2.5_03575.1_g00005.1, Sme2.5_03591.1_g00001.1,
Sme2.5_03591.1_g00002.1, Sme2.5_03595.1_g00004.1, Sme2.5_03598.1_g00001.1, Sme2.5_03598.1_g00005.1, Sme2.5_03604.1_g00002.1, Sme2.5_03604.1_g00003.1, Sme2.5_03607.1_g00004.1, Sme2.5_03610.1_g00006.1, Sme2.5_03613.1_g00003.1, Sme2.5_03615.1_g00011.1, Sme2.5_03617.1_g00004.1, Sme2.5_03624.1_g00004.1, Sme2.5_03631.1_g00005.1, Sme2.5_03632.1_g00004.1, Sme2.5_03640.1_g00008.1, Sme2.5_03642.1_g00002.1, Sme2.5_03647.1_g00001.1, Sme2.5_03648.1_g00003.1, Sme2.5_03658.1_g00008.1, Sme2.5_03658.1_g00010.1, Sme2.5_03670.1_g00006.1, Sme2.5_03677.1_g00001.1, Sme2.5_03677.1_g00002.1, Sme2.5_03681.1_g00006.1, Sme2.5_03685.1_g00002.1,
Sme2.5_03685.1_g00008.1, Sme2.5_03687.1_g00006.1, Sme2.5_03687.1_g00011.1, Sme2.5_03690.1_g00006.1, Sme2.5_03691.1_g00004.1, Sme2.5_03693.1_g00005.1, Sme2.5_03703.1_g00005.1, Sme2.5_03719.1_g00008.1, Sme2.5_03721.1_g00007.1, Sme2.5_03727.1_g00003.1, Sme2.5_03737.1_g00013.1, Sme2.5_03739.1_g00002.1, Sme2.5_03740.1_g00001.1, Sme2.5_03748.1_g00003.1, Sme2.5_03749.1_g00007.1, Sme2.5_03749.1_g00008.1, Sme2.5_03750.1_g00004.1, Sme2.5_03756.1_g00005.1, Sme2.5_03759.1_g00006.1, Sme2.5_03768.1_g00007.1, Sme2.5_03768.1_g00008.1, Sme2.5_03777.1_g00003.1, Sme2.5_03787.1_g00001.1, Sme2.5_03788.1_g00004.1, Sme2.5_03802.1_g00001.1,
Sme2.5_03807.1_g00007.1, Sme2.5_03813.1_g00007.1, Sme2.5_03816.1_g00005.1, Sme2.5_03818.1_g00001.1, Sme2.5_03818.1_g00002.1, Sme2.5_03821.1_g00004.1, Sme2.5_03822.1_g00006.1, Sme2.5_03824.1_g00004.1, Sme2.5_03829.1_g00004.1, Sme2.5_03832.1_g00006.1, Sme2.5_03833.1_g00001.1, Sme2.5_03847.1_g00005.1, Sme2.5_03848.1_g00003.1, Sme2.5_03860.1_g00003.1, Sme2.5_03860.1_g00005.1, Sme2.5_03866.1_g00006.1, Sme2.5_03869.1_g00005.1, Sme2.5_03869.1_g00006.1, Sme2.5_03879.1_g00011.1, Sme2.5_03880.1_g00002.1, Sme2.5_03881.1_g00005.1, Sme2.5_03885.1_g00002.1, Sme2.5_03893.1_g00003.1, Sme2.5_03894.1_g00001.1, Sme2.5_03896.1_g00008.1,
Sme2.5_03909.1_g00003.1, Sme2.5_03909.1_g00004.1, Sme2.5_03915.1_g00006.1, Sme2.5_03927.1_g00006.1, Sme2.5_03934.1_g00002.1, Sme2.5_03940.1_g00002.1, Sme2.5_03940.1_g00009.1, Sme2.5_03945.1_g00011.1, Sme2.5_03951.1_g00001.1, Sme2.5_03956.1_g00004.1, Sme2.5_03958.1_g00002.1, Sme2.5_03962.1_g00002.1, Sme2.5_03973.1_g00004.1, Sme2.5_03993.1_g00007.1, Sme2.5_03994.1_g00004.1, Sme2.5_03997.1_g00007.1, Sme2.5_03999.1_g00003.1, Sme2.5_04007.1_g00007.1, Sme2.5_04009.1_g00006.1, Sme2.5_04045.1_g00007.1, Sme2.5_04048.1_g00004.1, Sme2.5_04050.1_g00003.1, Sme2.5_04065.1_g00005.1, Sme2.5_04070.1_g00003.1, Sme2.5_04079.1_g00006.1,
Sme2.5_04084.1_g00005.1, Sme2.5_04084.1_g00006.1, Sme2.5_04086.1_g00003.1, Sme2.5_04094.1_g00009.1, Sme2.5_04100.1_g00010.1, Sme2.5_04102.1_g00009.1, Sme2.5_04116.1_g00005.1, Sme2.5_04124.1_g00010.1, Sme2.5_04130.1_g00002.1, Sme2.5_04131.1_g00003.1, Sme2.5_04141.1_g00004.1, Sme2.5_04148.1_g00003.1, Sme2.5_04155.1_g00002.1, Sme2.5_04183.1_g00006.1, Sme2.5_04186.1_g00002.1, Sme2.5_04188.1_g00005.1, Sme2.5_04204.1_g00004.1, Sme2.5_04210.1_g00002.1, Sme2.5_04213.1_g00006.1, Sme2.5_04223.1_g00004.1, Sme2.5_04229.1_g00013.1, Sme2.5_04233.1_g00005.1, Sme2.5_04240.1_g00004.1, Sme2.5_04242.1_g00002.1, Sme2.5_04246.1_g00002.1,
Sme2.5_04251.1_g00002.1, Sme2.5_04257.1_g00003.1, Sme2.5_04265.1_g00005.1, Sme2.5_04265.1_g00006.1, Sme2.5_04266.1_g00002.1, Sme2.5_04277.1_g00005.1, Sme2.5_04281.1_g00003.1, Sme2.5_04291.1_g00003.1, Sme2.5_04296.1_g00002.1, Sme2.5_04298.1_g00001.1, Sme2.5_04311.1_g00001.1, Sme2.5_04323.1_g00002.1, Sme2.5_04324.1_g00004.1, Sme2.5_04327.1_g00002.1, Sme2.5_04330.1_g00004.1, Sme2.5_04332.1_g00003.1, Sme2.5_04337.1_g00004.1, Sme2.5_04352.1_g00002.1, Sme2.5_04355.1_g00003.1, Sme2.5_04362.1_g00007.1, Sme2.5_04364.1_g00007.1, Sme2.5_04370.1_g00005.1, Sme2.5_04370.1_g00006.1, Sme2.5_04375.1_g00009.1, Sme2.5_04375.1_g00010.1,
Sme2.5_04380.1_g00014.1, Sme2.5_04406.1_g00002.1, Sme2.5_04423.1_g00004.1, Sme2.5_04431.1_g00005.1, Sme2.5_04441.1_g00004.1, Sme2.5_04450.1_g00004.1, Sme2.5_04454.1_g00002.1, Sme2.5_04474.1_g00001.1, Sme2.5_04474.1_g00002.1, Sme2.5_04478.1_g00004.1, Sme2.5_04498.1_g00003.1, Sme2.5_04515.1_g00001.1, Sme2.5_04515.1_g00002.1, Sme2.5_04525.1_g00007.1, Sme2.5_04533.1_g00002.1, Sme2.5_04539.1_g00001.1, Sme2.5_04542.1_g00002.1, Sme2.5_04545.1_g00009.1, Sme2.5_04546.1_g00004.1, Sme2.5_04549.1_g00004.1, Sme2.5_04554.1_g00002.1, Sme2.5_04557.1_g00001.1, Sme2.5_04560.1_g00004.1, Sme2.5_04563.1_g00002.1, Sme2.5_04564.1_g00003.1,
Sme2.5_04567.1_g00004.1, Sme2.5_04567.1_g00005.1, Sme2.5_04573.1_g00002.1, Sme2.5_04577.1_g00001.1, Sme2.5_04580.1_g00005.1, Sme2.5_04581.1_g00007.1, Sme2.5_04583.1_g00003.1, Sme2.5_04591.1_g00002.1, Sme2.5_04615.1_g00005.1, Sme2.5_04616.1_g00002.1, Sme2.5_04617.1_g00001.1, Sme2.5_04623.1_g00006.1, Sme2.5_04635.1_g00002.1, Sme2.5_04637.1_g00004.1, Sme2.5_04645.1_g00008.1, Sme2.5_04655.1_g00006.1, Sme2.5_04656.1_g00003.1, Sme2.5_04666.1_g00003.1, Sme2.5_04667.1_g00002.1, Sme2.5_04670.1_g00003.1, Sme2.5_04671.1_g00002.1, Sme2.5_04686.1_g00004.1, Sme2.5_04688.1_g00002.1, Sme2.5_04688.1_g00003.1, Sme2.5_04692.1_g00001.1,
Sme2.5_04693.1_g00001.1, Sme2.5_04700.1_g00001.1, Sme2.5_04701.1_g00002.1, Sme2.5_04703.1_g00001.1, Sme2.5_04703.1_g00002.1, Sme2.5_04705.1_g00002.1, Sme2.5_04705.1_g00009.1, Sme2.5_04713.1_g00004.1, Sme2.5_04717.1_g00002.1, Sme2.5_04718.1_g00002.1, Sme2.5_04727.1_g00004.1, Sme2.5_04728.1_g00001.1, Sme2.5_04736.1_g00003.1, Sme2.5_04738.1_g00003.1, Sme2.5_04739.1_g00004.1, Sme2.5_04749.1_g00005.1, Sme2.5_04756.1_g00003.1, Sme2.5_04759.1_g00003.1, Sme2.5_04759.1_g00010.1, Sme2.5_04773.1_g00002.1, Sme2.5_04799.1_g00004.1, Sme2.5_04800.1_g00005.1, Sme2.5_04812.1_g00006.1, Sme2.5_04818.1_g00004.1, Sme2.5_04824.1_g00002.1,
Sme2.5_04825.1_g00006.1, Sme2.5_04826.1_g00004.1, Sme2.5_04832.1_g00005.1, Sme2.5_04835.1_g00002.1, Sme2.5_04836.1_g00002.1, Sme2.5_04844.1_g00004.1, Sme2.5_04849.1_g00004.1, Sme2.5_04853.1_g00002.1, Sme2.5_04855.1_g00003.1, Sme2.5_04866.1_g00005.1, Sme2.5_04868.1_g00004.1, Sme2.5_04884.1_g00001.1, Sme2.5_04913.1_g00001.1, Sme2.5_04913.1_g00005.1, Sme2.5_04914.1_g00002.1, Sme2.5_04918.1_g00002.1, Sme2.5_04921.1_g00002.1, Sme2.5_04940.1_g00002.1, Sme2.5_04940.1_g00004.1, Sme2.5_04975.1_g00002.1, Sme2.5_04976.1_g00004.1, Sme2.5_04983.1_g00005.1, Sme2.5_04984.1_g00003.1, Sme2.5_04985.1_g00004.1, Sme2.5_04994.1_g00003.1,
Sme2.5_04994.1_g00004.1, Sme2.5_04994.1_g00007.1, Sme2.5_04999.1_g00003.1, Sme2.5_05004.1_g00001.1, Sme2.5_05010.1_g00003.1, Sme2.5_05012.1_g00007.1, Sme2.5_05019.1_g00004.1, Sme2.5_05020.1_g00004.1, Sme2.5_05020.1_g00008.1, Sme2.5_05032.1_g00004.1, Sme2.5_05046.1_g00004.1, Sme2.5_05047.1_g00005.1, Sme2.5_05049.1_g00002.1, Sme2.5_05074.1_g00001.1, Sme2.5_05083.1_g00006.1, Sme2.5_05086.1_g00007.1, Sme2.5_05086.1_g00009.1, Sme2.5_05087.1_g00002.1, Sme2.5_05097.1_g00003.1, Sme2.5_05105.1_g00005.1, Sme2.5_05114.1_g00001.1, Sme2.5_05136.1_g00007.1, Sme2.5_05137.1_g00001.1, Sme2.5_05178.1_g00003.1, Sme2.5_05184.1_g00003.1,
Sme2.5_05193.1_g00005.1, Sme2.5_05199.1_g00005.1, Sme2.5_05201.1_g00002.1, Sme2.5_05205.1_g00006.1, Sme2.5_05218.1_g00007.1, Sme2.5_05226.1_g00003.1, Sme2.5_05230.1_g00004.1, Sme2.5_05232.1_g00003.1, Sme2.5_05242.1_g00002.1, Sme2.5_05250.1_g00003.1, Sme2.5_05251.1_g00004.1, Sme2.5_05260.1_g00003.1, Sme2.5_05263.1_g00003.1, Sme2.5_05264.1_g00002.1, Sme2.5_05267.1_g00002.1, Sme2.5_05269.1_g00002.1, Sme2.5_05282.1_g00001.1, Sme2.5_05288.1_g00004.1, Sme2.5_05299.1_g00001.1, Sme2.5_05300.1_g00002.1, Sme2.5_05305.1_g00006.1, Sme2.5_05322.1_g00001.1, Sme2.5_05322.1_g00002.1, Sme2.5_05333.1_g00004.1, Sme2.5_05337.1_g00004.1,
Sme2.5_05339.1_g00005.1, Sme2.5_05348.1_g00003.1, Sme2.5_05361.1_g00004.1, Sme2.5_05381.1_g00004.1, Sme2.5_05386.1_g00002.1, Sme2.5_05387.1_g00003.1, Sme2.5_05387.1_g00006.1, Sme2.5_05410.1_g00001.1, Sme2.5_05437.1_g00002.1, Sme2.5_05444.1_g00007.1, Sme2.5_05456.1_g00005.1, Sme2.5_05462.1_g00004.1, Sme2.5_05465.1_g00002.1, Sme2.5_05493.1_g00001.1, Sme2.5_05495.1_g00005.1, Sme2.5_05498.1_g00001.1, Sme2.5_05505.1_g00004.1, Sme2.5_05509.1_g00004.1, Sme2.5_05513.1_g00004.1, Sme2.5_05538.1_g00004.1, Sme2.5_05551.1_g00006.1, Sme2.5_05566.1_g00005.1, Sme2.5_05568.1_g00002.1, Sme2.5_05568.1_g00003.1, Sme2.5_05575.1_g00005.1,
Sme2.5_05586.1_g00001.1, Sme2.5_05592.1_g00005.1, Sme2.5_05593.1_g00001.1, Sme2.5_05596.1_g00002.1, Sme2.5_05600.1_g00002.1, Sme2.5_05602.1_g00004.1, Sme2.5_05608.1_g00003.1, Sme2.5_05609.1_g00001.1, Sme2.5_05621.1_g00003.1, Sme2.5_05633.1_g00002.1, Sme2.5_05650.1_g00005.1, Sme2.5_05656.1_g00001.1, Sme2.5_05668.1_g00001.1, Sme2.5_05670.1_g00002.1, Sme2.5_05685.1_g00008.1, Sme2.5_05700.1_g00002.1, Sme2.5_05700.1_g00004.1, Sme2.5_05701.1_g00002.1, Sme2.5_05714.1_g00004.1, Sme2.5_05722.1_g00001.1, Sme2.5_05724.1_g00003.1, Sme2.5_05724.1_g00004.1, Sme2.5_05731.1_g00001.1, Sme2.5_05733.1_g00005.1, Sme2.5_05733.1_g00006.1,
Sme2.5_05736.1_g00001.1, Sme2.5_05744.1_g00001.1, Sme2.5_05749.1_g00004.1, Sme2.5_05754.1_g00006.1, Sme2.5_05769.1_g00004.1, Sme2.5_05784.1_g00004.1, Sme2.5_05785.1_g00001.1, Sme2.5_05789.1_g00005.1, Sme2.5_05802.1_g00002.1, Sme2.5_05823.1_g00001.1, Sme2.5_05824.1_g00001.1, Sme2.5_05826.1_g00005.1, Sme2.5_05830.1_g00004.1, Sme2.5_05841.1_g00001.1, Sme2.5_05841.1_g00003.1, Sme2.5_05846.1_g00001.1, Sme2.5_05852.1_g00003.1, Sme2.5_05857.1_g00002.1, Sme2.5_05857.1_g00004.1, Sme2.5_05858.1_g00007.1, Sme2.5_05861.1_g00001.1, Sme2.5_05864.1_g00008.1, Sme2.5_05870.1_g00001.1, Sme2.5_05870.1_g00002.1, Sme2.5_05883.1_g00001.1,
Sme2.5_05894.1_g00001.1, Sme2.5_05900.1_g00001.1, Sme2.5_05900.1_g00002.1, Sme2.5_05902.1_g00008.1, Sme2.5_05909.1_g00002.1, Sme2.5_05918.1_g00001.1, Sme2.5_05921.1_g00002.1, Sme2.5_05921.1_g00004.1, Sme2.5_05925.1_g00001.1, Sme2.5_05926.1_g00004.1, Sme2.5_05937.1_g00001.1, Sme2.5_05937.1_g00002.1, Sme2.5_05937.1_g00003.1, Sme2.5_05950.1_g00003.1, Sme2.5_05955.1_g00002.1, Sme2.5_05960.1_g00006.1, Sme2.5_05972.1_g00002.1, Sme2.5_05990.1_g00003.1, Sme2.5_05998.1_g00002.1, Sme2.5_05998.1_g00004.1, Sme2.5_06000.1_g00004.1, Sme2.5_06003.1_g00004.1, Sme2.5_06006.1_g00003.1, Sme2.5_06014.1_g00001.1, Sme2.5_06015.1_g00004.1,
Sme2.5_06038.1_g00002.1, Sme2.5_06054.1_g00001.1, Sme2.5_06061.1_g00001.1, Sme2.5_06061.1_g00002.1, Sme2.5_06067.1_g00002.1, Sme2.5_06075.1_g00010.1, Sme2.5_06075.1_g00011.1, Sme2.5_06094.1_g00003.1, Sme2.5_06102.1_g00002.1, Sme2.5_06126.1_g00002.1, Sme2.5_06126.1_g00003.1, Sme2.5_06128.1_g00003.1, Sme2.5_06143.1_g00002.1, Sme2.5_06143.1_g00003.1, Sme2.5_06145.1_g00003.1, Sme2.5_06147.1_g00002.1, Sme2.5_06154.1_g00004.1, Sme2.5_06160.1_g00005.1, Sme2.5_06173.1_g00004.1, Sme2.5_06180.1_g00002.1, Sme2.5_06180.1_g00004.1, Sme2.5_06180.1_g00005.1, Sme2.5_06189.1_g00002.1, Sme2.5_06206.1_g00002.1, Sme2.5_06208.1_g00001.1,
Sme2.5_06214.1_g00005.1, Sme2.5_06219.1_g00003.1, Sme2.5_06220.1_g00002.1, Sme2.5_06228.1_g00002.1, Sme2.5_06232.1_g00004.1, Sme2.5_06240.1_g00001.1, Sme2.5_06253.1_g00004.1, Sme2.5_06260.1_g00002.1, Sme2.5_06330.1_g00004.1, Sme2.5_06339.1_g00002.1, Sme2.5_06346.1_g00003.1, Sme2.5_06348.1_g00002.1, Sme2.5_06348.1_g00005.1, Sme2.5_06367.1_g00002.1, Sme2.5_06374.1_g00001.1, Sme2.5_06404.1_g00006.1, Sme2.5_06405.1_g00005.1, Sme2.5_06409.1_g00003.1, Sme2.5_06421.1_g00009.1, Sme2.5_06433.1_g00004.1, Sme2.5_06433.1_g00007.1, Sme2.5_06438.1_g00003.1, Sme2.5_06444.1_g00001.1, Sme2.5_06444.1_g00002.1, Sme2.5_06444.1_g00004.1,
Sme2.5_06445.1_g00004.1, Sme2.5_06448.1_g00002.1, Sme2.5_06452.1_g00001.1, Sme2.5_06452.1_g00002.1, Sme2.5_06456.1_g00002.1, Sme2.5_06460.1_g00004.1, Sme2.5_06470.1_g00001.1, Sme2.5_06481.1_g00002.1, Sme2.5_06482.1_g00002.1, Sme2.5_06500.1_g00002.1, Sme2.5_06528.1_g00001.1, Sme2.5_06539.1_g00001.1, Sme2.5_06552.1_g00001.1, Sme2.5_06553.1_g00002.1, Sme2.5_06558.1_g00002.1, Sme2.5_06558.1_g00006.1, Sme2.5_06606.1_g00002.1, Sme2.5_06608.1_g00003.1, Sme2.5_06608.1_g00004.1, Sme2.5_06625.1_g00003.1, Sme2.5_06625.1_g00004.1, Sme2.5_06633.1_g00002.1, Sme2.5_06637.1_g00001.1, Sme2.5_06650.1_g00003.1, Sme2.5_06669.1_g00003.1,
Sme2.5_06673.1_g00003.1, Sme2.5_06685.1_g00004.1, Sme2.5_06685.1_g00007.1, Sme2.5_06686.1_g00004.1, Sme2.5_06717.1_g00002.1, Sme2.5_06722.1_g00003.1, Sme2.5_06729.1_g00003.1, Sme2.5_06756.1_g00007.1, Sme2.5_06769.1_g00002.1, Sme2.5_06771.1_g00002.1, Sme2.5_06814.1_g00001.1, Sme2.5_06817.1_g00003.1, Sme2.5_06819.1_g00004.1, Sme2.5_06823.1_g00006.1, Sme2.5_06831.1_g00005.1, Sme2.5_06834.1_g00001.1, Sme2.5_06834.1_g00004.1, Sme2.5_06837.1_g00002.1, Sme2.5_06845.1_g00001.1, Sme2.5_06854.1_g00003.1, Sme2.5_06859.1_g00004.1, Sme2.5_06876.1_g00004.1, Sme2.5_06883.1_g00001.1, Sme2.5_06891.1_g00006.1, Sme2.5_06893.1_g00003.1,
Sme2.5_06895.1_g00002.1, Sme2.5_06902.1_g00001.1, Sme2.5_06906.1_g00005.1, Sme2.5_06914.1_g00003.1, Sme2.5_06918.1_g00004.1, Sme2.5_06920.1_g00002.1, Sme2.5_06948.1_g00001.1, Sme2.5_06949.1_g00002.1, Sme2.5_06964.1_g00001.1, Sme2.5_06965.1_g00005.1, Sme2.5_06972.1_g00004.1, Sme2.5_06992.1_g00003.1, Sme2.5_06994.1_g00001.1, Sme2.5_07000.1_g00001.1, Sme2.5_07004.1_g00001.1, Sme2.5_07006.1_g00004.1, Sme2.5_07009.1_g00001.1, Sme2.5_07009.1_g00002.1, Sme2.5_07009.1_g00003.1, Sme2.5_07009.1_g00005.1, Sme2.5_07009.1_g00008.1, Sme2.5_07028.1_g00002.1, Sme2.5_07032.1_g00005.1, Sme2.5_07042.1_g00001.1, Sme2.5_07044.1_g00003.1,
Sme2.5_07054.1_g00006.1, Sme2.5_07055.1_g00004.1, Sme2.5_07055.1_g00011.1, Sme2.5_07057.1_g00001.1, Sme2.5_07057.1_g00002.1, Sme2.5_07057.1_g00003.1, Sme2.5_07057.1_g00005.1, Sme2.5_07057.1_g00006.1, Sme2.5_07057.1_g00007.1, Sme2.5_07073.1_g00002.1, Sme2.5_07073.1_g00003.1, Sme2.5_07089.1_g00003.1, Sme2.5_07108.1_g00002.1, Sme2.5_07111.1_g00001.1, Sme2.5_07113.1_g00001.1, Sme2.5_07116.1_g00003.1, Sme2.5_07119.1_g00003.1, Sme2.5_07120.1_g00002.1, Sme2.5_07126.1_g00001.1, Sme2.5_07130.1_g00004.1, Sme2.5_07132.1_g00002.1, Sme2.5_07136.1_g00004.1, Sme2.5_07161.1_g00002.1, Sme2.5_07162.1_g00002.1, Sme2.5_07163.1_g00001.1,
Sme2.5_07181.1_g00003.1, Sme2.5_07185.1_g00001.1, Sme2.5_07192.1_g00003.1, Sme2.5_07199.1_g00001.1, Sme2.5_07212.1_g00001.1, Sme2.5_07231.1_g00001.1, Sme2.5_07257.1_g00007.1, Sme2.5_07259.1_g00005.1, Sme2.5_07271.1_g00002.1, Sme2.5_07271.1_g00003.1, Sme2.5_07273.1_g00001.1, Sme2.5_07276.1_g00002.1, Sme2.5_07283.1_g00004.1, Sme2.5_07291.1_g00002.1, Sme2.5_07295.1_g00002.1, Sme2.5_07309.1_g00002.1, Sme2.5_07316.1_g00001.1, Sme2.5_07326.1_g00003.1, Sme2.5_07331.1_g00004.1, Sme2.5_07332.1_g00003.1, Sme2.5_07341.1_g00002.1, Sme2.5_07342.1_g00004.1, Sme2.5_07358.1_g00001.1, Sme2.5_07358.1_g00005.1, Sme2.5_07373.1_g00001.1,
Sme2.5_07380.1_g00003.1, Sme2.5_07384.1_g00001.1, Sme2.5_07390.1_g00002.1, Sme2.5_07393.1_g00004.1, Sme2.5_07397.1_g00006.1, Sme2.5_07406.1_g00002.1, Sme2.5_07434.1_g00002.1, Sme2.5_07438.1_g00005.1, Sme2.5_07447.1_g00001.1, Sme2.5_07452.1_g00001.1, Sme2.5_07452.1_g00005.1, Sme2.5_07467.1_g00002.1, Sme2.5_07475.1_g00001.1, Sme2.5_07476.1_g00001.1, Sme2.5_07478.1_g00003.1, Sme2.5_07481.1_g00003.1, Sme2.5_07490.1_g00003.1, Sme2.5_07516.1_g00001.1, Sme2.5_07535.1_g00001.1, Sme2.5_07542.1_g00002.1, Sme2.5_07547.1_g00003.1, Sme2.5_07550.1_g00002.1, Sme2.5_07565.1_g00003.1, Sme2.5_07577.1_g00005.1, Sme2.5_07586.1_g00003.1,
Sme2.5_07603.1_g00003.1, Sme2.5_07614.1_g00005.1, Sme2.5_07614.1_g00006.1, Sme2.5_07626.1_g00004.1, Sme2.5_07638.1_g00002.1, Sme2.5_07643.1_g00002.1, Sme2.5_07650.1_g00001.1, Sme2.5_07664.1_g00002.1, Sme2.5_07677.1_g00002.1, Sme2.5_07677.1_g00005.1, Sme2.5_07677.1_g00006.1, Sme2.5_07679.1_g00005.1, Sme2.5_07687.1_g00002.1, Sme2.5_07695.1_g00005.1, Sme2.5_07698.1_g00003.1, Sme2.5_07700.1_g00003.1, Sme2.5_07705.1_g00003.1, Sme2.5_07714.1_g00006.1, Sme2.5_07725.1_g00003.1, Sme2.5_07729.1_g00002.1, Sme2.5_07733.1_g00003.1, Sme2.5_07746.1_g00001.1, Sme2.5_07763.1_g00003.1, Sme2.5_07766.1_g00003.1, Sme2.5_07774.1_g00003.1,
Sme2.5_07784.1_g00002.1, Sme2.5_07790.1_g00006.1, Sme2.5_07790.1_g00007.1, Sme2.5_07792.1_g00003.1, Sme2.5_07797.1_g00002.1, Sme2.5_07810.1_g00004.1, Sme2.5_07821.1_g00003.1, Sme2.5_07843.1_g00002.1, Sme2.5_07864.1_g00002.1, Sme2.5_07865.1_g00002.1, Sme2.5_07878.1_g00004.1, Sme2.5_07894.1_g00001.1, Sme2.5_07925.1_g00001.1, Sme2.5_07939.1_g00001.1, Sme2.5_07939.1_g00004.1, Sme2.5_07939.1_g00005.1, Sme2.5_07974.1_g00004.1, Sme2.5_07976.1_g00002.1, Sme2.5_07976.1_g00003.1, Sme2.5_07990.1_g00001.1, Sme2.5_08015.1_g00001.1, Sme2.5_08024.1_g00002.1, Sme2.5_08030.1_g00001.1, Sme2.5_08041.1_g00005.1, Sme2.5_08058.1_g00004.1

Regulon: Sme2.5_02064.1_g00003.1 targets
